S-adenosyl-L-methionine biosynthesis in Penicilliopsis zonata CBS 506.65

Class: Amino-acid biosynthesis. Proteins placed by automatic annotation (unreviewed entries).

Sub-pathway: S-adenosyl-L-methionine from L-methionine
Step 1 of 1: methionine adenosyltransferase (EC 2.5.1.6). Genes: ASPZODRAFT_128203 (A0A1L9SRF8)
  L-methionine + ATP + H2O = S-adenosyl-L-methionine + phosphate + diphosphate [RHEA:21080]

Not placed at a step:
Other members. Genes: ASPZODRAFT_164611 (A0A1L9SPL4)
